L-methionine biosynthesis via de novo pathway in Actinoplanes octamycinicus

Class: Amino-acid biosynthesis. Proteins placed by automatic annotation (unreviewed entries).

Sub-pathway: L-homoserine from L-aspartate
Step 1 of 3: aspartate kinase (EC 2.7.2.4). Genes: BJY16_001317 (A0A7W7GT99)
  L-aspartate + ATP = 4-phospho-L-aspartate + ADP [RHEA:23776]
Step 2 of 3: aspartate-semialdehyde dehydrogenase (EC 1.2.1.11). Genes: BJY16_001316 (A0A7W7GTC2), asd (BJY16_003077, A0A7W7GWI5)
  L-aspartate 4-semialdehyde + phosphate + NADP(+) = 4-phospho-L-aspartate + NADPH + H(+) [RHEA:24284]
Step 3 of 3: homoserine dehydrogenase (EC 1.1.1.3). Genes: BJY16_000661 (A0A7W7GS02)
  L-homoserine + NAD(+) = L-aspartate 4-semialdehyde + NADH + H(+) [RHEA:15757]
  L-homoserine + NADP(+) = L-aspartate 4-semialdehyde + NADPH + H(+) [RHEA:15761]

Sub-pathway: L-methionine from L-homocysteine (MetH route)
Step 1 of 1: methionine synthase (EC 2.1.1.13). Genes: BJY16_003468 (A0A7W7GXB6)
  (6S)-5-methyl-5,6,7,8-tetrahydrofolate + L-homocysteine = (6S)-5,6,7,8-tetrahydrofolate + L-methionine [RHEA:11172]
